Clusters of the STRING functional association network
Organism: Lechevalieria fradiae
Each line gives the genes, then the name.

SDF43398.1 (Xanthine dehydrogenase YagR molybdenum-binding subunit); SDF43420.1 (Xanthine dehydrogenase YagS FAD-binding subunit); SDF43426.1 (Xanthine dehydrogenase YagT iron-sulfur-binding subunit); SDG04588.1 (Xanthine dehydrogenase YagT iron-sulfur-binding subunit); SDG04603.1 (Xanthine dehydrogenase YagS FAD-binding subunit); SDG04619.1 (Xanthine dehydrogenase YagR molybdenum-binding subunit); SDH17608.1 (tRNA(Arg) A34 adenosine deaminase TadA); SDH17626.1 (CO or xanthine dehydrogenase, Mo-binding subunit); SDH17645.1 (Cytosine/adenosine deaminase); SDH17668.1 (Carbon-monoxide dehydrogenase small subunit); SDH17690.1 (CO or xanthine dehydrogenase, FAD-binding subunit) -> Mixed, incl. [2Fe-2S] binding domain, and Aldehyde oxidase/xanthine dehydrogenase
SDH17608.1 (tRNA(Arg) A34 adenosine deaminase TadA); SDH17626.1 (CO or xanthine dehydrogenase, Mo-binding subunit); SDH17645.1 (Cytosine/adenosine deaminase); SDH17668.1 (Carbon-monoxide dehydrogenase small subunit); SDH17690.1 (CO or xanthine dehydrogenase, FAD-binding subunit) -> Mixed, incl. MafB19-like deaminase, and [2Fe-2S] binding domain
SDF36557.1 (Glutamate dehydrogenase (NAD(P)+)); SDG11579.1 (Glutamine synthetase); SDG19471.1 (Glutamate dehydrogenase); SDG27081.1 (Glutamine synthetase); SDG94438.1 (Glutamate synthase (NADPH/NADH) small chain); SDG98268.1 (Glutamate dehydrogenase (NADP+)); SDH42163.1 (Glutamine synthetase) -> Oxidoreductase activity, acting on the CH-NH2 group of donors, NAD or NADP as acceptor, and Glutamine synthetase type I
SDF45880.1 (Isoquinoline 1-oxidoreductase, beta subunit); SDF45903.1 (Isoquinoline 1-oxidoreductase, alpha subunit/isoquinoline 1-oxidoreduc); SDG65256.1 (Xanthine dehydrogenase YagR molybdenum-binding subunit); SDH08352.1 (Nicotine blue oxidoreductase); SDH17566.1 (Xanthine dehydrogenase accessory factor) -> Carbon-monoxide dehydrogenase (acceptor) activity, and XdhC- CoxI
SDG99739.1 (MoxR-like ATPase); SDG99754.1 (Hypothetical protein); SDG99775.1 (Xanthine dehydrogenase accessory factor); SDG99800.1 (Carbon-monoxide dehydrogenase small subunit); SDG99811.1 (Carbon-monoxide dehydrogenase large subunit); SDG99837.1 (Carbon-monoxide dehydrogenase medium subunit); SDG99856.1 (Carbon monoxide dehydrogenase subunit G) -> Mixed, incl. XdhC- CoxI, and Furfural degradation
SDH17542.1 (Hypothetical protein); SDH17589.1 (Putative MFS transporter, AGZA family, xanthine/uracil permease); SDH17732.1 (DNA-binding transcriptional regulator, PucR family); SDH17746.1 (Hypothetical protein); SDH17770.1 (Hypothetical protein) -> Mixed, incl. Purine nucleobase transport, and Purine catabolism PurC-like domain
SDG35013.1 (Imidazolonepropionase); SDG35058.1 (Haloacid dehalogenase superfamily, subfamily IA, variant 1 with third ); SDG35070.1 (AAA domain-containing protein); SDG35100.1 (Hypothetical protein); glnD (UTP--GlnB (protein PII) uridylyltransferase, GlnD); SDG35154.1 (Nitrogen regulatory protein P-II family); SDG35171.1 (Ammonium transporter, Amt family); SDG35190.1 (TAP-like protein); alc (Allantoicase); SDG35262.1 (Glycerate kinase); SDG35287.1 (Tartronate-semialdehyde synthase); SDG35303.1 (2-hydroxy-3-oxopropionate reductase); SDG35322.1 (Hydroxypyruvate isomerase); SDG35343.1 (2-oxo-4-hydroxy-4-carboxy-5-ureidoimidazoline decarboxylase); SDG35369.1 (Urate oxidase); SDG35402.1 (Citrate lyase beta subunit); SDH17706.1 (5-hydroxyisourate hydrolase) -> Mixed, incl. Purine metabolism, and Glyoxylate metabolic process
alc (Allantoicase); SDG35343.1 (2-oxo-4-hydroxy-4-carboxy-5-ureidoimidazoline decarboxylase); SDG35369.1 (Urate oxidase); SDG35402.1 (Citrate lyase beta subunit); SDH17706.1 (5-hydroxyisourate hydrolase) -> Purine metabolism, and Urate catabolic process
SDG35013.1 (Imidazolonepropionase); SDG35058.1 (Haloacid dehalogenase superfamily, subfamily IA, variant 1 with third ); SDG35070.1 (AAA domain-containing protein); SDG35100.1 (Hypothetical protein); glnD (UTP--GlnB (protein PII) uridylyltransferase, GlnD); SDG35154.1 (Nitrogen regulatory protein P-II family); SDG35171.1 (Ammonium transporter, Amt family); SDG35190.1 (TAP-like protein) -> Mixed, incl. Ammonium transmembrane transport, and AAA domain
tadA (tRNA(adenine34) deaminase); SDH25664.1 (Putative tRNA adenosine deaminase-associated protein); SDH25679.1 (Hippurate hydrolase); SDH25728.1 (Hypothetical protein); SDH25745.1 (Hypothetical protein) -> Fibronectin type 3 domain, and MafB19-like deaminase
SDF39620.1 (DJ-1/PfpI family protein); SDF39630.1 (Helix-turn-helix domain-containing protein); SDF39673.1 (Nucleobase:cation symporter-1, NCS1 family); SDF39701.1 (Allantoin racemase); SDF39719.1 (Pyridine nucleotide-disulphide oxidoreductase); SDF39746.1 (Predicted arabinose efflux permease, MFS family); SDF46384.1 (Hypothetical protein); SDF46396.1 (Hypothetical protein); SDF91425.1 (Predicted nucleotide-binding protein containing TIR-like domain-contai); SDF91441.1 (O-acetyl-ADP-ribose deacetylase (regulator of RNase III), contains Mac); SDF91458.1 (Hypothetical protein); SDF91487.1 (Hypothetical protein); SDF91507.1 (Uncharacterized conserved protein YndB, AHSA1/START domain); SDF91524.1 (DNA-binding transcriptional regulator, ArsR family); SDF91541.1 (Heat shock protein HslJ); SDF91561.1 (Putative oxidoreductase); SDG55716.1 (Arsenite efflux pump ArsB, ACR3 family); SDG65331.1 (L-amino acid N-acyltransferase YncA); SDG65359.1 (Pyridine nucleotide-disulphide oxidoreductase); SDG65375.1 (Protein-tyrosine-phosphatase); SDG65396.1 (DNA-binding transcriptional regulator, ArsR family); SDG65404.1 (Arsenite transporter, ACR3 family); SDG65427.1 (Pyridine nucleotide-disulphide oxidoreductase); SDG65440.1 (ArsR family transcriptional regulator); SDG65456.1 (YjbR protein) -> Mixed, incl. HTH ArsR-type DNA-binding domain, and Arsenical-resistance protein Acr3
SDF39620.1 (DJ-1/PfpI family protein); SDF39630.1 (Helix-turn-helix domain-containing protein); SDF39673.1 (Nucleobase:cation symporter-1, NCS1 family); SDF39701.1 (Allantoin racemase); SDF39719.1 (Pyridine nucleotide-disulphide oxidoreductase); SDF39746.1 (Predicted arabinose efflux permease, MFS family); SDF46384.1 (Hypothetical protein); SDF46396.1 (Hypothetical protein); SDG55716.1 (Arsenite efflux pump ArsB, ACR3 family); SDG65331.1 (L-amino acid N-acyltransferase YncA); SDG65359.1 (Pyridine nucleotide-disulphide oxidoreductase); SDG65375.1 (Protein-tyrosine-phosphatase); SDG65396.1 (DNA-binding transcriptional regulator, ArsR family); SDG65404.1 (Arsenite transporter, ACR3 family); SDG65427.1 (Pyridine nucleotide-disulphide oxidoreductase); SDG65440.1 (ArsR family transcriptional regulator); SDG65456.1 (YjbR protein) -> Mixed, incl. Arsenical-resistance protein Acr3, and HTH ArsR-type DNA-binding domain
SDF39620.1 (DJ-1/PfpI family protein); SDF39630.1 (Helix-turn-helix domain-containing protein); SDF39673.1 (Nucleobase:cation symporter-1, NCS1 family); SDF39701.1 (Allantoin racemase); SDF39719.1 (Pyridine nucleotide-disulphide oxidoreductase); SDF39746.1 (Predicted arabinose efflux permease, MFS family) -> Mixed, incl. Purine-cytosine permease, and Asp/Glu/hydantoin racemase
SDG55716.1 (Arsenite efflux pump ArsB, ACR3 family); SDG65375.1 (Protein-tyrosine-phosphatase); SDG65396.1 (DNA-binding transcriptional regulator, ArsR family); SDG65404.1 (Arsenite transporter, ACR3 family); SDG65427.1 (Pyridine nucleotide-disulphide oxidoreductase) -> Arsenical-resistance protein Acr3, and Flavin-binding monooxygenase-like
SDF91487.1 (Hypothetical protein); SDF91507.1 (Uncharacterized conserved protein YndB, AHSA1/START domain); SDF91524.1 (DNA-binding transcriptional regulator, ArsR family); SDF91541.1 (Heat shock protein HslJ); SDF91561.1 (Putative oxidoreductase) -> Mixed, incl. DoxX, and Activator of Hsp90 ATPase homologue 1-like, C-terminal
SDF37640.1 (Predicted arabinose efflux permease, MFS family); SDF37657.1 (Endonuclease/Exonuclease/phosphatase family protein); SDF41405.1 (Major Facilitator Superfamily protein); SDF43489.1 (MFS transporter, DHA1 family, bicyclomycin/chloramphenicol resistance ); SDF31978.1 (Predicted arabinose efflux permease, MFS family); SDF32001.1 (Predicted ATP-dependent carboligase, ATP-grasp superfamily); SDF46313.1 (Peroxiredoxin, Ohr subfamily); SDF46341.1 (alpha-methylacyl-CoA racemase); SDF46360.1 (Predicted arabinose efflux permease, MFS family); SDF57726.1 (Hypothetical protein); SDF57743.1 (Drug resistance transporter, EmrB/QacA subfamily); SDF60687.1 (MFS transporter, DHA2 family, lincomycin resistance protein); SDF55072.1 (Predicted arabinose efflux permease, MFS family); SDF81668.1 (MFS transporter, DHA1 family, inner membrane transport protein); SDF90844.1 (Na+/H+-dicarboxylate symporter); SDF90861.1 (Septum formation protein); SDF90881.1 (Drug resistance transporter, EmrB/QacA subfamily); SDF90912.1 (Hypothetical protein); SDG17321.1 (EDD domain protein, DegV family); SDG17345.1 (GDSL-like Lipase/Acylhydrolase family protein); SDG17361.1 (2,3-bisphosphoglycerate-dependent phosphoglycerate mutase/probable pho); SDG17398.1 (Cold shock protein (beta-ribbon, CspA family)); SDG35984.1 (Hypothetical protein); SDG30824.1 (Sugar phosphate permease); mnmA (tRNA-specific 2-thiouridylase); SDG37582.1 (Predicted arabinose efflux permease, MFS family); SDG37601.1 (1-acyl-sn-glycerol-3-phosphate acyltransferases); SDG37617.1 (Putative hemolysin); SDG37639.1 (Hypothetical protein); SDG37688.1 (EDD domain protein, DegV family); SDG37706.1 (Hypothetical protein); SDG37794.1 (EDD domain protein, DegV family); SDG76405.1 (Glucosyl-3-phosphoglycerate synthase); SDG76487.1 (Hypothetical protein); SDG76504.1 (Hypothetical protein); SDG76540.1 (Hypothetical protein); SDG76569.1 (Hypothetical protein); SDG76147.1 (MFS transporter, YNFM family, putative membrane transport protein); SDH07728.1 (Hypothetical protein); SDH07753.1 (Aromatic amino acid permease); SDH40777.1 (MFS transporter, DHA2 family, methylenomycin A resistance protein); SDH42122.1 (Predicted arabinose efflux permease, MFS family); SDH42142.1 (Lipoprotein LprG); SDH50694.1 (Drug resistance transporter, EmrB/QacA subfamily) -> Mixed, incl. Major facilitator superfamily domain, and DegV
SDF37640.1 (Predicted arabinose efflux permease, MFS family); SDF37657.1 (Endonuclease/Exonuclease/phosphatase family protein); SDF41405.1 (Major Facilitator Superfamily protein); SDF43489.1 (MFS transporter, DHA1 family, bicyclomycin/chloramphenicol resistance ); SDF31978.1 (Predicted arabinose efflux permease, MFS family); SDF32001.1 (Predicted ATP-dependent carboligase, ATP-grasp superfamily); SDF46313.1 (Peroxiredoxin, Ohr subfamily); SDF46341.1 (alpha-methylacyl-CoA racemase); SDF46360.1 (Predicted arabinose efflux permease, MFS family); SDF57726.1 (Hypothetical protein); SDF57743.1 (Drug resistance transporter, EmrB/QacA subfamily); SDF60687.1 (MFS transporter, DHA2 family, lincomycin resistance protein); SDF55072.1 (Predicted arabinose efflux permease, MFS family); SDF81668.1 (MFS transporter, DHA1 family, inner membrane transport protein); SDF90844.1 (Na+/H+-dicarboxylate symporter); SDF90861.1 (Septum formation protein); SDF90881.1 (Drug resistance transporter, EmrB/QacA subfamily); SDF90912.1 (Hypothetical protein); SDG30824.1 (Sugar phosphate permease); SDG76405.1 (Glucosyl-3-phosphoglycerate synthase); SDG76487.1 (Hypothetical protein); SDG76504.1 (Hypothetical protein); SDG76540.1 (Hypothetical protein); SDG76569.1 (Hypothetical protein); SDG76147.1 (MFS transporter, YNFM family, putative membrane transport protein); SDH07728.1 (Hypothetical protein); SDH07753.1 (Aromatic amino acid permease); SDH40777.1 (MFS transporter, DHA2 family, methylenomycin A resistance protein); SDH42122.1 (Predicted arabinose efflux permease, MFS family); SDH42142.1 (Lipoprotein LprG); SDH50694.1 (Drug resistance transporter, EmrB/QacA subfamily) -> Mixed, incl. Major facilitator superfamily domain, and LOG family
SDF37640.1 (Predicted arabinose efflux permease, MFS family); SDF37657.1 (Endonuclease/Exonuclease/phosphatase family protein); SDF41405.1 (Major Facilitator Superfamily protein); SDF43489.1 (MFS transporter, DHA1 family, bicyclomycin/chloramphenicol resistance ); SDF31978.1 (Predicted arabinose efflux permease, MFS family); SDF32001.1 (Predicted ATP-dependent carboligase, ATP-grasp superfamily); SDF46313.1 (Peroxiredoxin, Ohr subfamily); SDF46341.1 (alpha-methylacyl-CoA racemase); SDF46360.1 (Predicted arabinose efflux permease, MFS family); SDF57726.1 (Hypothetical protein); SDF57743.1 (Drug resistance transporter, EmrB/QacA subfamily); SDF60687.1 (MFS transporter, DHA2 family, lincomycin resistance protein); SDF55072.1 (Predicted arabinose efflux permease, MFS family); SDF81668.1 (MFS transporter, DHA1 family, inner membrane transport protein); SDG30824.1 (Sugar phosphate permease); SDG76147.1 (MFS transporter, YNFM family, putative membrane transport protein); SDH07728.1 (Hypothetical protein); SDH07753.1 (Aromatic amino acid permease); SDH40777.1 (MFS transporter, DHA2 family, methylenomycin A resistance protein); SDH42122.1 (Predicted arabinose efflux permease, MFS family); SDH42142.1 (Lipoprotein LprG); SDH50694.1 (Drug resistance transporter, EmrB/QacA subfamily) -> Major facilitator superfamily domain, and Rv2714-like
SDF41405.1 (Major Facilitator Superfamily protein); SDF43489.1 (MFS transporter, DHA1 family, bicyclomycin/chloramphenicol resistance ); SDF31978.1 (Predicted arabinose efflux permease, MFS family); SDF32001.1 (Predicted ATP-dependent carboligase, ATP-grasp superfamily); SDF46313.1 (Peroxiredoxin, Ohr subfamily); SDF46341.1 (alpha-methylacyl-CoA racemase); SDF46360.1 (Predicted arabinose efflux permease, MFS family); SDF57726.1 (Hypothetical protein); SDF57743.1 (Drug resistance transporter, EmrB/QacA subfamily); SDF60687.1 (MFS transporter, DHA2 family, lincomycin resistance protein); SDF81668.1 (MFS transporter, DHA1 family, inner membrane transport protein); SDG76147.1 (MFS transporter, YNFM family, putative membrane transport protein); SDH40777.1 (MFS transporter, DHA2 family, methylenomycin A resistance protein); SDH42122.1 (Predicted arabinose efflux permease, MFS family); SDH42142.1 (Lipoprotein LprG); SDH50694.1 (Drug resistance transporter, EmrB/QacA subfamily) -> Major facilitator superfamily domain, and Rv2714-like
SDF43489.1 (MFS transporter, DHA1 family, bicyclomycin/chloramphenicol resistance ); SDF46313.1 (Peroxiredoxin, Ohr subfamily); SDF46341.1 (alpha-methylacyl-CoA racemase); SDF46360.1 (Predicted arabinose efflux permease, MFS family); SDH40777.1 (MFS transporter, DHA2 family, methylenomycin A resistance protein); SDH50694.1 (Drug resistance transporter, EmrB/QacA subfamily) -> Mixed, incl. Sugar (and other) transporter, and Xenobiotic export from cell
SDF41405.1 (Major Facilitator Superfamily protein); SDF31978.1 (Predicted arabinose efflux permease, MFS family); SDF32001.1 (Predicted ATP-dependent carboligase, ATP-grasp superfamily); SDF57726.1 (Hypothetical protein); SDF57743.1 (Drug resistance transporter, EmrB/QacA subfamily) -> Mixed, incl. Rv2714-like, and Tetracycline resistance protein TetA/multidrug resistance protein MdtG
SDF37640.1 (Predicted arabinose efflux permease, MFS family); SDF37657.1 (Endonuclease/Exonuclease/phosphatase family protein); SDF55072.1 (Predicted arabinose efflux permease, MFS family); SDG30824.1 (Sugar phosphate permease); SDH07728.1 (Hypothetical protein); SDH07753.1 (Aromatic amino acid permease) -> Mixed, incl. Amino acid permease/ SLC12A domain, and Uncharacterised MFS-type transporter YbfB
SDF62282.1 (L-proline dehydrogenase); proC (Pyrroline-5-carboxylate reductase); SDF92817.1 (Delta-1-pyrroline-5-carboxylate dehydrogenase); proA (Glutamate-5-semialdehyde dehydrogenase); proB (Glutamate 5-kinase); SDG85981.1 (Ornithine--oxo-acid transaminase) -> Proline metabolic process, and Delta-1-pyrroline-5-carboxylate dehydrogenase
SDG76405.1 (Glucosyl-3-phosphoglycerate synthase); SDG76487.1 (Hypothetical protein); SDG76504.1 (Hypothetical protein); SDG76540.1 (Hypothetical protein); SDG76569.1 (Hypothetical protein) -> LOG family, and UDP-glucose metabolic process
SDG17321.1 (EDD domain protein, DegV family); SDG17345.1 (GDSL-like Lipase/Acylhydrolase family protein); SDG17361.1 (2,3-bisphosphoglycerate-dependent phosphoglycerate mutase/probable pho); SDG17398.1 (Cold shock protein (beta-ribbon, CspA family)); SDG35984.1 (Hypothetical protein); mnmA (tRNA-specific 2-thiouridylase); SDG37582.1 (Predicted arabinose efflux permease, MFS family); SDG37601.1 (1-acyl-sn-glycerol-3-phosphate acyltransferases); SDG37617.1 (Putative hemolysin); SDG37639.1 (Hypothetical protein); SDG37688.1 (EDD domain protein, DegV family); SDG37706.1 (Hypothetical protein); SDG37794.1 (EDD domain protein, DegV family) -> Mixed, incl. DegV, and O-acyltransferase activity
mnmA (tRNA-specific 2-thiouridylase); SDG37582.1 (Predicted arabinose efflux permease, MFS family); SDG37601.1 (1-acyl-sn-glycerol-3-phosphate acyltransferases); SDG37617.1 (Putative hemolysin); SDG37639.1 (Hypothetical protein) -> Mixed, incl. Acylglycerol O-acyltransferase activity, and Sugar (and other) transporter
SDG17321.1 (EDD domain protein, DegV family); SDG17345.1 (GDSL-like Lipase/Acylhydrolase family protein); SDG17361.1 (2,3-bisphosphoglycerate-dependent phosphoglycerate mutase/probable pho); SDG17398.1 (Cold shock protein (beta-ribbon, CspA family)); SDG35984.1 (Hypothetical protein); SDG37794.1 (EDD domain protein, DegV family) -> Mixed, incl. DegV, and DhaL domain
SDF42797.1 (Protein of unknown function); SDF42854.1 (Hypothetical protein); SDF42878.1 (GntR family transcriptional regulator / MocR family aminotransferase); SDF42895.1 (Hypothetical protein); SDG24514.1 (DNA-binding transcriptional regulator, MocR family, contains an aminot); SDG24530.1 (DNA-binding transcriptional regulator, MarR family); SDG24547.1 (Hypothetical protein); SDG24569.1 (Hypothetical protein); SDG25281.1 (YjbR protein); SDG25302.1 (Hypothetical protein); SDG25313.1 (EamA-like transporter family protein); SDG25336.1 (DNA-binding transcriptional regulator, MocR family, contains an aminot); SDG36121.1 (GntR family transcriptional regulator / MocR family aminotransferase); SDG36139.1 (Hypothetical protein); SDG38029.1 (Ribonuclease inhibitor); SDG77589.1 (GntR family transcriptional regulator / MocR family aminotransferase); SDG77610.1 (Threonine/homoserine efflux transporter RhtA); SDG75475.1 (Hypothetical protein); SDG75507.1 (Predicted phosphoesterase); SDG75530.1 (Hypothetical protein); SDG75711.1 (Barstar, RNAse (barnase) inhibitor); SDG75729.1 (Hypothetical protein); SDG75749.1 (Hypothetical protein); SDG75783.1 (Protein of unknown function); SDG90892.1 (2-aminoadipate transaminase); SDH38552.1 (Barstar (barnase inhibitor)); SDH38577.1 (Guanyl-specific ribonuclease Sa); SDH38591.1 (Hypothetical protein); SDH38637.1 (Basic amino acid/polyamine antiporter, APA family) -> Mixed, incl. Aminotransferase class I and II, and Barstar-like superfamily
SDF42797.1 (Protein of unknown function); SDF42854.1 (Hypothetical protein); SDF42878.1 (GntR family transcriptional regulator / MocR family aminotransferase); SDF42895.1 (Hypothetical protein); SDG24514.1 (DNA-binding transcriptional regulator, MocR family, contains an aminot); SDG24530.1 (DNA-binding transcriptional regulator, MarR family); SDG24547.1 (Hypothetical protein); SDG24569.1 (Hypothetical protein); SDG25281.1 (YjbR protein); SDG25302.1 (Hypothetical protein); SDG25313.1 (EamA-like transporter family protein); SDG25336.1 (DNA-binding transcriptional regulator, MocR family, contains an aminot); SDG36121.1 (GntR family transcriptional regulator / MocR family aminotransferase); SDG36139.1 (Hypothetical protein); SDG77589.1 (GntR family transcriptional regulator / MocR family aminotransferase); SDG77610.1 (Threonine/homoserine efflux transporter RhtA); SDG75475.1 (Hypothetical protein); SDG75507.1 (Predicted phosphoesterase); SDG75530.1 (Hypothetical protein); SDG90892.1 (2-aminoadipate transaminase) -> Mixed, incl. Aminotransferase class I and II, and EamA domain
SDG25281.1 (YjbR protein); SDG25302.1 (Hypothetical protein); SDG25313.1 (EamA-like transporter family protein); SDG25336.1 (DNA-binding transcriptional regulator, MocR family, contains an aminot); SDG75475.1 (Hypothetical protein); SDG75507.1 (Predicted phosphoesterase); SDG75530.1 (Hypothetical protein) -> Mixed, incl. YjbR-like superfamily, and Uncharacterised conserved protein UCP012608
SDG24514.1 (DNA-binding transcriptional regulator, MocR family, contains an aminot); SDG24530.1 (DNA-binding transcriptional regulator, MarR family); SDG24547.1 (Hypothetical protein); SDG24569.1 (Hypothetical protein); SDG90892.1 (2-aminoadipate transaminase) -> Aminotransferase class I and II, and Transcription regulators MarR/SlyA-like
SDG38029.1 (Ribonuclease inhibitor); SDH38552.1 (Barstar (barnase inhibitor)); SDH38577.1 (Guanyl-specific ribonuclease Sa); SDH38591.1 (Hypothetical protein); SDH38637.1 (Basic amino acid/polyamine antiporter, APA family) -> Barstar-like superfamily, and Amino acid permease
ku (DNA end-binding protein Ku); SDF40273.1 (Bifunctional non-homologous end joining protein LigD); SDG07868.1 (DNA ligase D, polymerase domain-containing protein); SDG07887.1 (DNA ligase D); SDG08348.1 (ATP-dependent DNA ligase); SDG09957.1 (DNA end-binding protein Ku); ligA (DNA ligase (NAD+)); SDG43367.1 (Anti-anti-sigma factor); SDG43393.1 (Hypothetical protein); SDG43426.1 (DNA topoisomerase IB); ligA-2 (DNA ligase (NAD+)); SDG58525.1 (Hypothetical protein); SDG58572.1 (Metallo-beta-lactamase superfamily protein); SDG58613.1 (Protein N-acetyltransferase, RimJ/RimL family); ku-2 (DNA end-binding protein Ku); SDG67785.1 (Bifunctional non-homologous end joining protein LigD); SDG67810.1 (Bifunctional non-homologous end joining protein LigD); lig (DNA ligase-1); SDG86437.1 (ATP-dependent DNA ligase); SDG86595.1 (DNA ligase D); SDG90970.1 (Hypothetical protein); SDG91014.1 (Predicted NTP pyrophosphohydrolase, NUDIX family) -> DNA ligase activity, and Ku70/Ku80 beta-barrel domain
ku (DNA end-binding protein Ku); SDF40273.1 (Bifunctional non-homologous end joining protein LigD); SDG07868.1 (DNA ligase D, polymerase domain-containing protein); SDG07887.1 (DNA ligase D); SDG08348.1 (ATP-dependent DNA ligase); SDG09957.1 (DNA end-binding protein Ku); ligA (DNA ligase (NAD+)); SDG43367.1 (Anti-anti-sigma factor); SDG43393.1 (Hypothetical protein); SDG43426.1 (DNA topoisomerase IB); ku-2 (DNA end-binding protein Ku); SDG67785.1 (Bifunctional non-homologous end joining protein LigD); SDG67810.1 (Bifunctional non-homologous end joining protein LigD); lig (DNA ligase-1); SDG86437.1 (ATP-dependent DNA ligase); SDG86595.1 (DNA ligase D) -> DNA ligase activity, and Ku70/Ku80 beta-barrel domain
ku (DNA end-binding protein Ku); SDF40273.1 (Bifunctional non-homologous end joining protein LigD); SDG07868.1 (DNA ligase D, polymerase domain-containing protein); SDG07887.1 (DNA ligase D); SDG08348.1 (ATP-dependent DNA ligase); SDG09957.1 (DNA end-binding protein Ku); ku-2 (DNA end-binding protein Ku); SDG67785.1 (Bifunctional non-homologous end joining protein LigD); SDG67810.1 (Bifunctional non-homologous end joining protein LigD); SDG86437.1 (ATP-dependent DNA ligase); SDG86595.1 (DNA ligase D) -> Non-homologous end-joining
ku (DNA end-binding protein Ku); SDF40273.1 (Bifunctional non-homologous end joining protein LigD); SDG07868.1 (DNA ligase D, polymerase domain-containing protein); SDG07887.1 (DNA ligase D); SDG09957.1 (DNA end-binding protein Ku); SDG86437.1 (ATP-dependent DNA ligase) -> Non-homologous end-joining
SDG08348.1 (ATP-dependent DNA ligase); ku-2 (DNA end-binding protein Ku); SDG67785.1 (Bifunctional non-homologous end joining protein LigD); SDG67810.1 (Bifunctional non-homologous end joining protein LigD); SDG86595.1 (DNA ligase D) -> DNA ligase (ATP) activity
SDF38533.1 (Uncharacterized iron-regulated membrane protein); SDF38560.1 (Hypothetical protein); SDF61329.1 (Cu+-exporting ATPase); SDF61348.1 (Copper chaperone CopZ); SDF61364.1 (Hypothetical protein); SDF78339.1 (Inner membrane transporter RhtA); SDF82029.1 (Hypothetical protein); SDF83053.1 (Carboxylesterase family protein); SDF83093.1 (Hypothetical protein); SDF83119.1 (SEC-C motif-containing protein); SDF88794.1 (Hypothetical protein); SDF88840.1 (Hypothetical protein); SDF88885.1 (NADP-dependent 3-hydroxy acid dehydrogenase YdfG); SDF88932.1 (Hypothetical protein); SDF88960.1 (Hypothetical protein); SDF89005.1 (Hypothetical protein); SDF89019.1 (Uncharacterized conserved protein, contains HEPN domain); SDF89087.1 (Hypothetical protein); SDF89136.1 (Membrane protein); SDG08892.1 (Inner membrane transporter RhtA); SDG19277.1 (5-methylcytosine-specific restriction endonuclease McrA); SDG19308.1 (Prolyl oligopeptidase); SDG19336.1 (Small conductance mechanosensitive channel); SDG19358.1 (Hemoglobin); SDG19615.1 (Putative copper resistance protein D); SDG19640.1 (Hypothetical protein); SDG23342.1 (Hypothetical protein); SDG23356.1 (L-aminopeptidase/D-esterase); SDG23377.1 (Protein of unknown function); clpS (ATP-dependent Clp protease adaptor protein ClpS); SDG18706.1 (Hypothetical protein); SDG18727.1 (Putative redox protein); SDG44664.1 (DNA-binding transcriptional regulator, MerR family); SDG44683.1 (Hypothetical protein); SDG46224.1 (Hypothetical protein); SDG46230.1 (G/U mismatch-specific uracil-DNA glycosylase); SDG93249.1 (DNA-binding transcriptional regulator, FrmR family); SDH04530.1 (Conserved domain-containing protein); SDH10770.1 (Organic hydroperoxide reductase OsmC/OhrA); SDH12208.1 (DNA-binding transcriptional regulator, MarR family); SDH24610.1 (Hypothetical protein); SDH24655.1 (Starvation-inducible DNA-binding protein); SDH24659.1 (Peroxiredoxin, Ohr subfamily); SDH30897.1 (Hypothetical protein); SDH30921.1 (EcsC protein family protein); SDH60365.1 (Uncharacterized protein YcnI); SDH60392.1 (Hypothetical protein); SDH60411.1 (Putative copper resistance protein D); SDH62896.1 (RNA polymerase sigma factor, sigma-70 family); SDH62916.1 (Hypothetical protein); SDH62953.1 (Osmotically inducible protein OsmC) -> Mostly uncharacterized, incl. Copper transport protein C/D, and OsmC/Ohr family
